# Predicted complex CABS1-GFAP-KPRP-NR1I2 and others
Organism: Homo sapiens
Complex Portal accession: CPX-20331

Components:
OVOL1 (Putative transcription factor Ovo-like 1, UniProt O14753)
NR1I2 (Nuclear receptor subfamily 1 group I member 2, UniProt O75469)
GFAP (Glial fibrillary acidic protein, UniProt P14136)
KPRP (Keratinocyte proline-rich protein, UniProt Q5T749)
CABS1 (Calcium-binding and spermatid-specific protein 1, UniProt Q96KC9)

hu.MAP: huMAP3_11732.1
Evidence: machine learning method evidence used in automatic assertion (ECO:0008004)